One subsystem of KBase model GCF_000026205.1, a genome-scale metabolic model of Candidatus Phytoplasma mali: 6 reactions and 1 gene.
The model file names no subsystems; reactions are grouped by the subsystem or pathway that their identifiers have in BiGG, VMH, KEGG or MetaCyc, so a group may be only a fragment of its pathway.

1. 5,10-Methylenetetrahydrofolate:glycine hydroxymethyltransferase, EC 2.1.2.1
   H2O + Glycine + 5-10-Methylenetetrahydrofolate ⇌ L-Serine + Tetrahydrofolate  (cytosol)
   Genes: ATP_RS00725
   KEGG R00945

2. Succinyl-CoA:glycine C-succinyl-transferase(decarboxylating), EC 2.3.1.37
   Glycine + H+ + Succinyl-CoA → CoA + CO2 + 5-Aminolevulinate  (cytosol)
   KEGG R00830

3. ATP:L-aspartate 4-phosphotransferase, EC 2.7.2.4
   ATP + L-Aspartate → ADP + 4-Phospho-L-aspartate  (cytosol)
   KEGG R00480

4. L-Aspartate-4-semialdehyde:NADP+ oxidoreductase (phosphorylating), EC 1.2.1.11
   NADPH + H+ + 4-Phospho-L-aspartate → NADP + Phosphate + L-Aspartate4-semialdehyde  (cytosol)
   KEGG R02291

5. ATP:(R)-glycerate 3-phosphotransferase, EC 2.7.1.31
   ADP + H+ + 3-Phosphoglycerate → ATP + Glycerate  (cytosol)
   KEGG R01514

6. D-Glycerate:NAD+ 2-oxidoreductase, EC 1.1.1.26, 1.1.1.29, 1.1.1.81
   NAD + Glycerate → NADH + H+ + Hydroxypyruvate  (cytosol)
   KEGG R01388

Subsystem: Glycine, serine and threonine metabolism